A KEGG organism pathway
Organism: Auxenochlorella protothecoides (Eukaryotes > Plants > Green algae > Trebouxiophyceae)
Genes are placed on KEGG's reference pathway by orthology. The organism may not use every step.

[Genes]
- F751_0169: Enolase [K01689; EC 4.2.1.11]
- F751_4597: AMP deaminase [K01490; EC 3.5.4.6]

The pathway described above: Cytoskeleton in muscle cells - Auxenochlorella protothecoides
KEGG pathway apro04820
Class: Cellular Processes > Cell motility
